# RNA biosynthesis > RNA polymerase I-dependent transcription > transcription termination factor (TTF1)

Organism: Pisum sativum
Source: MapMan bin assignment (PLAZA 5.0)

Genes assigned to this bin (2):
- Psat1g024480
- Psat4g091440

Identifier: 15.2.6
Parent bin: RNA biosynthesis > RNA polymerase I-dependent transcription
